A KEGG organism pathway
Organism: Janibacter melonis (Prokaryotes > Bacteria > Actinomycetota > Janibacter)
Projected from a reference pathway through KEGG orthologs, so not all of it need apply to this organism.

Reaction sequence 1
Step 1: D-Fructose 6-phosphate => D-Glucosamine 6-phosphate. L-Glutamine + D-Fructose 6-phosphate <=> L-Glutamate + D-Glucosamine 6-phosphate (R00768, EC 2.6.1.16). Catalysed by glutamine---fructose-6-phosphate transaminase (isomerizing): glmS (EEW87_003230).
Step 2: D-Glucosamine 6-phosphate <=> alpha-D-Glucosamine 1-phosphate. alpha-D-Glucosamine 1-phosphate <=> D-Glucosamine 6-phosphate (R02060, EC 5.4.2.10). Catalysed by phosphoglucosamine mutase: EEW87_011660.
Step 3: alpha-D-Glucosamine 1-phosphate => N-Acetyl-alpha-D-glucosamine 1-phosphate. Acetyl-CoA + alpha-D-Glucosamine 1-phosphate <=> CoA + N-Acetyl-alpha-D-glucosamine 1-phosphate (R05332, EC 2.3.1.157). Catalysed by bifunctional UDP-N-acetylglucosamine pyrophosphorylase / glucosamine-1-phosphate N-acetyltransferase: glmU (EEW87_003020).
Step 4: N-Acetyl-alpha-D-glucosamine 1-phosphate => UDP-N-acetyl-alpha-D-glucosamine. UTP + N-Acetyl-alpha-D-glucosamine 1-phosphate <=> Diphosphate + UDP-N-acetyl-alpha-D-glucosamine (R00416, EC 2.7.7.23). Catalysed by bifunctional UDP-N-acetylglucosamine pyrophosphorylase / glucosamine-1-phosphate N-acetyltransferase: glmU.
Step 5: UDP-N-acetyl-alpha-D-glucosamine => UDP-N-acetyl-3-(1-carboxyvinyl)-D-glucosamine. Phosphoenolpyruvate + UDP-N-acetyl-alpha-D-glucosamine <=> UDP-N-acetyl-3-(1-carboxyvinyl)-D-glucosamine + Orthophosphate (R00660, EC 2.5.1.7). Catalysed by UDP-N-acetylglucosamine 1-carboxyvinyltransferase: EEW87_008275.
Step 6: UDP-N-acetyl-3-(1-carboxyvinyl)-D-glucosamine => UDP-N-acetylmuramate. UDP-N-acetylmuramate + NAD+ <=> UDP-N-acetyl-3-(1-carboxyvinyl)-D-glucosamine + NADH + H+ (R03191, EC 1.3.1.98). Catalysed by UDP-N-acetylmuramate dehydrogenase: EEW87_012010. Alternatively: UDP-N-acetylmuramate + NADP+ <=> UDP-N-acetyl-3-(1-carboxyvinyl)-D-glucosamine + NADPH + H+ (R03192, EC 1.3.1.98). Catalysed by UDP-N-acetylmuramate dehydrogenase: EEW87_012010.

Reaction sequence 2
Step 1: alpha-D-Glucose => alpha-D-Glucose 6-phosphate. ATP + alpha-D-Glucose <=> ADP + alpha-D-Glucose 6-phosphate (R01786, EC 2.7.1.2). Catalysed by glucokinase: EEW87_000405, EEW87_008520, EEW87_008525. Alternatively: Polyphosphate + alpha-D-Glucose <=> Polyphosphate + alpha-D-Glucose 6-phosphate (R02189, EC 2.7.1.63). Catalysed by polyphosphate glucokinase: EEW87_006070.
Step 2: alpha-D-Glucose 6-phosphate <=> D-Glucose 1-phosphate. D-Glucose 1-phosphate <=> alpha-D-Glucose 6-phosphate (R00959, EC 5.4.2.2). Catalysed by phosphoglucomutase: EEW87_001150.
Step 3: D-Glucose 1-phosphate <=> UDP-glucose. UTP + D-Glucose 1-phosphate <=> Diphosphate + UDP-glucose (R00289, EC 2.7.7.9). Catalysed by UTP--glucose-1-phosphate uridylyltransferase: EEW87_012670.

Reaction sequence 3
Step 1: D-Fructose 6-phosphate <=> D-Mannose 6-phosphate. D-Mannose 6-phosphate <=> D-Fructose 6-phosphate (R00772, EC 5.3.1.8). Catalysed by mannose-6-phosphate isomerase: manA (EEW87_008960).
Step 2: D-Mannose 6-phosphate <=> D-Mannose 1-phosphate (R01818, EC 5.4.2.8). Catalysed by phosphomannomutase: EEW87_003675, EEW87_004005.
Step 3: D-Mannose 1-phosphate <=> GDP-mannose. GTP + D-Mannose 1-phosphate <=> Diphosphate + GDP-mannose (R00885, EC 2.7.7.13). Catalysed by mannose-1-phosphate guanylyltransferase: EEW87_006750; mannose-1-phosphate guanylyltransferase: EEW87_003605.

Further reactions
UDP-glucose => UDP-glucuronate. UDP-glucose + H2O + 2 NAD+ <=> UDP-glucuronate + 2 NADH + 2 H+ (R00286, EC 1.1.1.22). Catalysed by UDPglucose 6-dehydrogenase: EEW87_003860.
alpha-D-Galactose => alpha-D-Galactose 1-phosphate. ATP + alpha-D-Galactose <=> ADP + alpha-D-Galactose 1-phosphate (R01092, EC 2.7.1.6). Catalysed by galactokinase: galK (EEW87_003585).
UDP-glucose <=> UDP-alpha-D-galactose (R00291, EC 5.1.3.2). Catalysed by UDP-glucose 4-epimerase: EEW87_002880, galE (EEW87_010955).
UDP-N-acetyl-alpha-D-glucosamine <=> UDP-N-acetyl-D-mannosamine (R00420, EC 5.1.3.14). Catalysed by UDP-N-acetylglucosamine 2-epimerase (non-hydrolysing): EEW87_013790.
N-Acetyl-D-glucosamine 6-phosphate => D-Glucosamine 6-phosphate. N-Acetyl-D-glucosamine 6-phosphate + H2O <=> D-Glucosamine 6-phosphate + Acetate (R02059, EC 3.5.1.25). Catalysed by N-acetylglucosamine-6-phosphate deacetylase: EEW87_000445.
Chitobiose => N-Acetyl-D-glucosamine. Chitobiose + H2O <=> 2 N-Acetyl-D-glucosamine (R00022, EC 3.2.1.52). Catalysed by beta-N-acetylhexosaminidase: EEW87_002065, EEW87_003265, EEW87_008935, EEW87_008940.
N-Acetylmuramic acid 6-phosphate <=> N-Acetyl-D-glucosamine 6-phosphate. (R)-Lactate + N-Acetyl-D-glucosamine 6-phosphate <=> N-Acetylmuramic acid 6-phosphate + H2O (R08555, EC 4.2.1.126). Catalysed by N-acetylmuramic acid 6-phosphate etherase: murQ (EEW87_002085).
alpha-D-Glucose 6-phosphate <=> beta-D-Fructose 6-phosphate (R02740, EC 5.3.1.9). Catalysed by glucose-6-phosphate isomerase: EEW87_007030.
alpha-D-Glucose 6-phosphate <=> D-Fructose 6-phosphate (R13199, EC 5.3.1.9). Catalysed by glucose-6-phosphate isomerase: EEW87_007030.
D-Glucose 1-phosphate <=> ADP-glucose. ATP + D-Glucose 1-phosphate <=> Diphosphate + ADP-glucose (R00948, EC 2.7.7.27). Catalysed by glucose-1-phosphate adenylyltransferase: glgC (EEW87_007205), EEW87_16950.
D-Glucose 1-phosphate => dTDP-glucose. dTTP + D-Glucose 1-phosphate <=> Diphosphate + dTDP-glucose (R02328, EC 2.7.7.24). Catalysed by glucose-1-phosphate thymidylyltransferase: rfbA (EEW87_010770).
Arabinan => L-Arabinose. Arabinan + H2O <=> Arabinan + L-Arabinose (R01762, EC 3.2.1.55). Catalysed by alpha-L-arabinofuranosidase: EEW87_006880.
D-Fructose => D-Fructose 6-phosphate. ATP + D-Fructose <=> ADP + D-Fructose 6-phosphate (R00760, EC 2.7.1.4). Catalysed by fructokinase: EEW87_011630.

Name of this pathway: Amino sugar and nucleotide sugar metabolism - Janibacter melonis
KEGG pathway jme00520
Class: Metabolism > Glycan biosynthesis and metabolism

Modules complete in this genome
UDP-Glc biosynthesis, Glc => UDP-Glc (M00549)
UDP-GlcNAc biosynthesis, prokaryotes, Fru-6P => UDP-GlcNAc (M00909)
UDP-MurNAc biosynthesis, Fru-6P => UDP-MurNAc (M00995)
GDP-Man biosynthesis, Fru-6P => GDP-Man (M01000)
